Organism: Malus domestica
Source: MapMan bin assignment (PLAZA 5.0)

Scaffold component (1):
MD05G1131800

Component OHP1 (2):
MD12G1145500, MD04G1132800

Component OHP2 (2):
MD05G1032800 MD10G1033800

MapMan bin: Photosynthesis > photophosphorylation > photosystem II > assembly > HCF244-OHP assembly factor complex
Identifier: 1.1.1.3.7
Parent bin: Photosynthesis > photophosphorylation > photosystem II > assembly
Child terms with annotated genes: Photosynthesis > photophosphorylation > photosystem II > assembly > HCF244-OHP assembly factor complex > scaffold component HCF244 (1); Photosynthesis > photophosphorylation > photosystem II > assembly > HCF244-OHP assembly factor complex > component OHP1 (2); Photosynthesis > photophosphorylation > photosystem II > assembly > HCF244-OHP assembly factor complex > component OHP2 (2)
